XMP biosynthesis via de novo pathway in Pseudoduganella lutea

Class: Purine metabolism. Proteins placed by automatic annotation (unreviewed entries).

Sub-pathway: XMP from IMP
Step 1 of 1: IMP dehydrogenase (EC 1.1.1.205). Genes: guaB (EWM63_24570, A0A4P6L4K5)
  IMP + NAD(+) + H2O = XMP + NADH + H(+) [RHEA:11708]
